Protein lipoylation via endogenous pathway in Pachysolen tannophilus NRRL Y-2460

Class: Protein modification. Proteins placed by automatic annotation (unreviewed entries).

Sub-pathway: protein N(6)-(lipoyl)lysine from octanoyl-[acyl-carrier-protein]
Step 1 of 2: lipoyl(octanoyl) transferase (EC 2.3.1.181). Genes: PACTADRAFT_47761 (A0A1E4U208)
  octanoyl-[ACP] + L-lysyl-[protein] = N(6)-octanoyl-L-lysyl-[protein] + holo-[ACP] + H(+) [RHEA:17665]
Step 2 of 2: lipoyl synthase (EC 2.8.1.8). Genes: PACTADRAFT_37496 (A0A1E4U1I6)
  [[Fe-S] cluster scaffold protein carrying a second [4Fe-4S](2+) cluster] + N(6)-octanoyl-L-lysyl-[protein] + 2 oxidized [2Fe-2S]-[ferredoxin] + 2 S-adenosyl-L-methionine + 4 H(+) = [[Fe-S] cluster scaffold protein] + N(6)-[(R)-dihydrolipoyl]-L-lysyl-[protein] + 4 Fe(3+) + 2 hydrogen sulfide + 2 5'-deoxyadenosine + 2 L-methionine + 2 reduced [2Fe-2S]-[ferredoxin] [RHEA:16585]
